AMP biosynthesis via salvage pathway in Desulfofustis glycolicus DSM 9705

Class: Purine metabolism. Proteins placed by automatic annotation (unreviewed entries).

Sub-pathway: AMP from ADP
Step 1 of 1: adenylate kinase (EC 2.7.4.3). Genes: adk (SAMN02745124_02450, A0A1M5WRR8)
  AMP + ATP = 2 ADP [RHEA:12973]
